One subsystem of EMBL GEMs Thermodesulforhabdus norvegica DSM 9990, a genome-scale metabolic model of Thermodesulforhabdus norvegica DSM 9990: 23 reactions and 25 genes.
The model file names no subsystems; reactions are grouped by the subsystem or pathway that their identifiers have in BiGG, VMH, KEGG or MetaCyc, so a group may be only a fragment of its pathway.

1. 3-deoxy-D-arabino-heptulosonate 7-phosphate synthetase, EC 2.5.1.54
   D-Erythrose 4-phosphate + H2O + Phosphoenolpyruvate -> 2-Dehydro-3-deoxy-D-arabino-heptonate 7-phosphate + Phosphate  (cytosol)
   Genes: WP_093394337.1 or WP_093394947.1 or WP_093395040.1

2. 3-dehydroquinate synthase, EC 4.2.3.4
   2-Dehydro-3-deoxy-D-arabino-heptonate 7-phosphate -> 3-Dehydroquinate + Phosphate  (cytosol)
   Genes: WP_093392973.1

3. 3-dehydroquinate dehydratase, irreversible, EC 4.2.1.10
   3-Dehydroquinate -> 3-Dehydroshikimate + H2O  (cytosol)
   Genes: WP_093394299.1

4. Shikimate dehydrogenase, EC 1.1.1.282
   3-Dehydroshikimate + H+ + NADPH <-> NADP+ + Shikimate  (cytosol)
   Genes: WP_093393472.1

5. Shikimate kinase, EC 2.7.1.71
   ATP + Shikimate -> ADP + H+ + Shikimate 5-phosphate  (cytosol)
   Genes: WP_093396333.1

6. 3-phosphoshikimate 1-carboxyvinyltransferase, EC 2.5.1.19
   Phosphoenolpyruvate + Shikimate 5-phosphate <-> 5-O-(1-Carboxyvinyl)-3-phosphoshikimate + Phosphate  (cytosol)
   Genes: WP_093393474.1

7. Chorismate synthase, EC 4.2.3.5
   5-O-(1-Carboxyvinyl)-3-phosphoshikimate -> Chorismate + Phosphate  (cytosol)
   Genes: WP_093396091.1

8. Anthranilate synthase, EC 4.1.3.27
   Chorismate + L-Glutamine -> Anthranilate + L-Glutamate + H+ + Pyruvate  (cytosol)
   Genes: WP_093394950.1 or (WP_093394948.1 and WP_093394950.1)

9. Anthranilate phosphoribosyltransferase, EC 2.4.2.18
   Anthranilate + 5-Phospho-alpha-D-ribose 1-diphosphate -> Diphosphate + N-(5-Phospho-D-ribosyl)anthranilate  (cytosol)
   Genes: WP_093394950.1 or WP_093394951.1

10. Phosphoribosylanthranilate isomerase (irreversible), EC 5.3.1.24
   N-(5-Phospho-D-ribosyl)anthranilate -> 1-(2-Carboxyphenylamino)-1-deoxy-D-ribulose 5-phosphate  (cytosol)
   Genes: WP_093394955.1

11. Indole-3-glycerol-phosphate synthase, EC 4.1.1.48
   1-(2-Carboxyphenylamino)-1-deoxy-D-ribulose 5-phosphate + H+ -> C'-(3-Indolyl)-glycerol 3-phosphate + CO2 + H2O  (cytosol)
   Genes: WP_093394953.1

12. Tryptophan synthase (indoleglycerol phosphate), EC 4.2.1.20
   C'-(3-Indolyl)-glycerol 3-phosphate + L-Serine -> Glyceraldehyde 3-phosphate + H2O + L-Tryptophan  (cytosol)
   Genes: (WP_093394463.1 and WP_093394958.1) or (WP_093394956.1 and WP_093394958.1)

13. Tryptophan synthase (indoleglycerol phosphate), EC 4.2.1.20
   C'-(3-Indolyl)-glycerol 3-phosphate -> Glyceraldehyde 3-phosphate + Indole  (cytosol)
   Genes: WP_093394958.1

14. Tryptophan synthase (indole), EC 4.2.1.20
   Indole + L-Serine -> H2O + L-Tryptophan  (cytosol)
   Genes: WP_093394463.1 or WP_093394956.1

15. Phenylalanine transaminase, EC 2.6.1.9
   2-Oxoglutarate + L-Phenylalanine <-> L-Glutamate + Phenylpyruvate  (cytosol)
   Genes: WP_093392445.1 or WP_093392476.1 or WP_093395391.1 or WP_093396405.1

16. Tyrosine transaminase, EC 2.6.1.1, 2.6.1.5, 2.6.1.57
   2-Oxoglutarate + L-Tyrosine <-> 3-(4-Hydroxyphenyl)pyruvate + L-Glutamate  (cytosol)
   Genes: WP_093392445.1 or WP_093392476.1 or WP_093395391.1 or WP_093396405.1

17. Indolepyruvate ferredoxin oxidoreductase (hydroxyphenylpyvurate)
   3-(4-Hydroxyphenyl)pyruvate + CoA + Ferredoxin (oxidized form 4:2) <-> CO2 + H+ + 4 Hydroxyphenylacetyl CoA C29H42N7O18P3S + Ferredoxin (reduced form 4:2)  (cytosol)
   Genes: WP_093394837.1 and WP_093394838.1

18. Indolepyruvate ferredoxin oxidoreductase (phenylpyvurate)
   CoA + Phenylpyruvate + Ferredoxin (oxidized form 4:2) <-> CO2 + H+ + Phenylacetyl-CoA + Ferredoxin (reduced form 4:2)  (cytosol)
   Genes: WP_093394837.1 and WP_093394838.1

19. Indolepyruvate ferredoxin oxidoreductase
   CoA + Indolepyruvate + Ferredoxin (oxidized form 4:2) <-> CO2 + H+ + Ferredoxin (reduced form 4:2) + S-2-(indol-3-yl)acetyl-CoA  (cytosol)
   Genes: WP_093394837.1 and WP_093394838.1

20. Chorismate mutase, EC 5.4.99.5
   Chorismate -> Prephenate  (cytosol)
   Genes: WP_093393469.1 or WP_093394337.1

21. Prephenate dehydrogenase, EC 1.3.1.12
   NAD+ + Prephenate -> 3-(4-Hydroxyphenyl)pyruvate + CO2 + NADH  (cytosol)
   Genes: WP_093395041.1

22. Prephenate dehydratase, EC 4.2.1.91
   H+ + Prephenate -> CO2 + H2O + Phenylpyruvate  (cytosol)
   Genes: WP_093393469.1

23. Indole 3 pyruvate decarboxylase, EC 4.1.1.74
   H+ + Indolepyruvate <-> CO2 + Indole 3 acetaldehyde  (cytosol)

Genes: WP_093394950.1, WP_093394951.1, WP_093394948.1, WP_093393469.1, WP_093394337.1, WP_093396091.1, WP_093394947.1, WP_093395040.1, WP_093392973.1, WP_093394299.1, WP_093394953.1, WP_093394837.1, WP_093394838.1, WP_093392445.1, WP_093392476.1, WP_093395391.1, WP_093396405.1, WP_093395041.1, WP_093394955.1, WP_093393474.1, WP_093393472.1, WP_093396333.1, WP_093394463.1, WP_093394958.1, WP_093394956.1

Subsystem: Tyrosine, Tryptophan, and Phenylalanine Metabolism